Organism: Chara braunii
Source: MapMan bin assignment (PLAZA 5.0)

Genes assigned to this bin (3):
- CBR_g19452
- CBR_g66703
- CBR_g66706

MapMan bin: RNA biosynthesis > transcriptional regulation > transcriptional repression > LEUNIG-SEUSS repressor complex > adapter component SEU/SLK
Identifier: 15.5.51.6.2
Parent bin: RNA biosynthesis > transcriptional regulation > transcriptional repression > LEUNIG-SEUSS repressor complex
